Histidine metabolism - Iodobacter ciconiae
KEGG pathway iod00340
Organism: Iodobacter ciconiae (Prokaryotes > Bacteria > Betaproteobacteria > Iodobacter)
The steps and any description are KEGG's general ones. This genome's genes are matched to them by orthology.
Class: Metabolism > Amino acid metabolism

Histidine biosynthesis, PRPP => histidine (module M00026, complete in this genome):
1) 5-Phospho-alpha-D-ribose 1-diphosphate <=> 1-(5-Phospho-D-ribosyl)-ATP. 1-(5-Phospho-D-ribosyl)-ATP + Diphosphate <=> ATP + 5-Phospho-alpha-D-ribose 1-diphosphate (R01071, EC 2.4.2.17). Catalysed by ATP phosphoribosyltransferase: EJO50_12555; ATP phosphoribosyltransferase regulatory subunit: EJO50_05800.
2) 1-(5-Phospho-D-ribosyl)-ATP => Phosphoribosyl-AMP. 1-(5-Phospho-D-ribosyl)-ATP + H2O <=> Phosphoribosyl-AMP + Diphosphate (R04035, EC 3.6.1.31). Catalysed by phosphoribosyl-ATP pyrophosphohydrolase: EJO50_12665.
3) Phosphoribosyl-AMP => 5-(5-Phospho-D-ribosylaminoformimino)-1-(5-phosphoribosyl)-imidazole-4-carboxamide. Phosphoribosyl-AMP + H2O <=> 5-(5-Phospho-D-ribosylaminoformimino)-1-(5-phosphoribosyl)-imidazole-4-carboxamide (R04037, EC 3.5.4.19). Catalysed by phosphoribosyl-AMP cyclohydrolase: hisI (EJO50_12660).
4) 5-(5-Phospho-D-ribosylaminoformimino)-1-(5-phosphoribosyl)-imidazole-4-carboxamide <=> N-(5'-Phospho-D-1'-ribulosylformimino)-5-amino-1-(5''-phospho-D-ribosyl)-4-imidazolecarboxamide (R04640, EC 5.3.1.16). Catalysed by phosphoribosylformimino-5-aminoimidazole carboxamide ribotide isomerase: hisA (EJO50_12645).
5) N-(5'-Phospho-D-1'-ribulosylformimino)-5-amino-1-(5''-phospho-D-ribosyl)-4-imidazolecarboxamide => D-erythro-1-(Imidazol-4-yl)glycerol 3-phosphate. N-(5'-Phospho-D-1'-ribulosylformimino)-5-amino-1-(5''-phospho-D-ribosyl)-4-imidazolecarboxamide + L-Glutamine <=> D-erythro-1-(Imidazol-4-yl)glycerol 3-phosphate + 1-(5'-Phosphoribosyl)-5-amino-4-imidazolecarboxamide + L-Glutamate (R04558, EC 4.3.2.10). Catalysed by imidazole glycerol-phosphate synthase subunit HisF: hisF (EJO50_12655); imidazole glycerol-phosphate synthase subunit HisH: hisH (EJO50_12640).
6) D-erythro-1-(Imidazol-4-yl)glycerol 3-phosphate => 3-(Imidazol-4-yl)-2-oxopropyl phosphate. D-erythro-1-(Imidazol-4-yl)glycerol 3-phosphate <=> 3-(Imidazol-4-yl)-2-oxopropyl phosphate + H2O (R03457, EC 4.2.1.19). Catalysed by imidazoleglycerol-phosphate dehydratase: hisB (EJO50_12635).
7) 3-(Imidazol-4-yl)-2-oxopropyl phosphate <=> L-Histidinol phosphate. L-Histidinol phosphate + 2-Oxoglutarate <=> 3-(Imidazol-4-yl)-2-oxopropyl phosphate + L-Glutamate (R03243, EC 2.6.1.9). Catalysed by histidinol-phosphate aminotransferase: EJO50_01260, EJO50_05585.
8) L-Histidinol phosphate => L-Histidinol. L-Histidinol phosphate + H2O <=> L-Histidinol + Orthophosphate (R03013, EC 3.1.3.15). Catalysed by histidinol-phosphatase: EJO50_05305.
9) L-Histidinol => L-Histidinal. L-Histidinol + NAD+ <=> L-Histidinal + NADH + H+ (R03012, EC 1.1.1.23). Catalysed by histidinol dehydrogenase: hisD (EJO50_12590).
10) L-Histidinal => L-Histidine. L-Histidinal + H2O + NAD+ <=> L-Histidine + NADH + H+ (R01163, EC 1.1.1.23). Catalysed by histidinol dehydrogenase: hisD.

Histidine degradation, histidine => N-formiminoglutamate => glutamate (module M00045, complete in this genome):
1) L-Histidine => Urocanate. L-Histidine <=> Urocanate + Ammonia (R01168, EC 4.3.1.3). Catalysed by histidine ammonia-lyase: EJO50_07285, hutH (EJO50_17020).
2) Urocanate => 4-Imidazolone-5-propanoate. 4-Imidazolone-5-propanoate <=> Urocanate + H2O (R02914, EC 4.2.1.49). Catalysed by urocanate hydratase: EJO50_17025.
3) 4-Imidazolone-5-propanoate => N-Formimino-L-glutamate. 4-Imidazolone-5-propanoate + H2O <=> N-Formimino-L-glutamate (R02288, EC 3.5.2.7). Catalysed by imidazolonepropionase: EJO50_17035.
4) N-Formimino-L-glutamate => N-Formyl-L-glutamate. Reaction R02286. No gene is listed for this step.
5) N-Formyl-L-glutamate => L-Glutamate. Reaction R00525. No gene is listed for this step.
* Alternative to steps 4-5: N-Formimino-L-glutamate => L-Glutamate. N-Formimino-L-glutamate + H2O <=> L-Glutamate + Formamide (R02285, EC 3.5.3.8). Catalysed by formiminoglutamase: EJO50_17030.

Further reactions:
* L-Glutamate + L-Cysteine => gamma-L-Glutamyl-L-cysteine. ATP + L-Glutamate + L-Cysteine <=> ADP + Orthophosphate + gamma-L-Glutamyl-L-cysteine (R00894, EC 6.3.2.2). Catalysed by glutamate---cysteine ligase: gshA (EJO50_14510).

Modules complete in this genome:
* Histidine biosynthesis, PRPP => histidine (M00026)
* Histidine degradation, histidine => N-formiminoglutamate => glutamate (M00045)
